# Amino acid metabolism > biosynthesis > glutamate family > glutamate-derived amino acids > arginine

Organism: Brassica napus
Source: MapMan bin assignment (PLAZA 5.0)

Amino acid metabolism > biosynthesis > glutamate family > glutamate-derived amino acids > arginine > carbamoyl phosphate synthetase heterodimer (6):
- C02p26550
- A07p35920
- A09p36600
- C06p43290
- A02p15970
- C05p28660

Amino acid metabolism > biosynthesis > glutamate family > glutamate-derived amino acids > arginine > ornithine carbamoyltransferase (3):
- A07p28900
- C02p32480
- C06p32680

Amino acid metabolism > biosynthesis > glutamate family > glutamate-derived amino acids > arginine > argininosuccinate synthetase (4):
- A01p16140
- A03p55590
- C01p20130
- C07p53830

Amino acid metabolism > biosynthesis > glutamate family > glutamate-derived amino acids > arginine > argininosuccinate lyase (4):
A10p26770, C03p24950, C09p65910, C02p04750

Identifier: 4.1.1.1.2
Parent bin: Amino acid metabolism > biosynthesis > glutamate family > glutamate-derived amino acids
Child terms with annotated genes: Amino acid metabolism > biosynthesis > glutamate family > glutamate-derived amino acids > arginine > carbamoyl phosphate synthetase heterodimer (6); Amino acid metabolism > biosynthesis > glutamate family > glutamate-derived amino acids > arginine > ornithine carbamoyltransferase (3); Amino acid metabolism > biosynthesis > glutamate family > glutamate-derived amino acids > arginine > argininosuccinate synthetase (4); Amino acid metabolism > biosynthesis > glutamate family > glutamate-derived amino acids > arginine > argininosuccinate lyase (4)
